Organism: Nocardioides immobilis. Proteins placed by automatic annotation (unreviewed entries).

Other members. Genes: pafA (D0Z08_20370, A0A417XXP4)

Pathway: protein pupylation (protein modification) in Nocardioides immobilis.
